MapMan bin: Cell cycle organisation > mitosis and meiosis > meiotic recombination > DNA strand exchange > RPA presynaptic filament assembly factor complex > component RPA1
Species: Setaria viridis
Database: MapMan bin assignment (PLAZA 5.0)
Identifier: 13.3.5.4.4.1
Parent bin: Cell cycle organisation > mitosis and meiosis > meiotic recombination > DNA strand exchange > RPA presynaptic filament assembly factor complex

Genes assigned to this bin (6):
- LOC117849636 (replication protein A 70 kDa DNA-binding subunit C)
- LOC117847380 (replication protein A 70 kDa DNA-binding subunit C)
- LOC117849635 (replication protein A 70 kDa DNA-binding subunit C)
- LOC117835137 (replication protein A 70 kDa DNA-binding subunit B)
- LOC117839996 (replication protein A 70 kDa DNA-binding subunit A)
- LOC117835756 (replication protein A 70 kDa DNA-binding subunit C)
